Phytohormone action > brassinosteroid > biosynthesis
Chenopodium quinoa, MapMan bin assignment (MapMan store resource 546)

Identifier: 11.3.1
Parent bin: Phytohormone action > brassinosteroid
Child terms with annotated genes: Phytohormone action > brassinosteroid > biosynthesis > steroid 22-alpha-hydroxylase (DWF4) (2); Phytohormone action > brassinosteroid > biosynthesis > steroid 3-dehydrogenase (CPD) (1); Phytohormone action > brassinosteroid > biosynthesis > steroid 5-alpha-reductase (DET2) (2); Phytohormone action > brassinosteroid > biosynthesis > 3-epi-6-deoxocathasterone 23-monooxygenase (2); Phytohormone action > brassinosteroid > biosynthesis > 6-deoxocastasterone 6-oxidase (BR6OX) (2)

Phytohormone action > brassinosteroid > biosynthesis > steroid 22-alpha-hydroxylase (DWF4) (2):
- aur62007979-ra
- aur62003159-ra

Phytohormone action > brassinosteroid > biosynthesis > steroid 3-dehydrogenase (CPD) (1):
aur62004597-ra

Phytohormone action > brassinosteroid > biosynthesis > steroid 5-alpha-reductase (DET2) (2):
aur62011054-ra, aur62033432-ra

Phytohormone action > brassinosteroid > biosynthesis > 3-epi-6-deoxocathasterone 23-monooxygenase (2):
aur62004115-ra aur62007630-ra

Phytohormone action > brassinosteroid > biosynthesis > 6-deoxocastasterone 6-oxidase (BR6OX) (2):
- aur62009490-ra
- aur62023168-ra
